Type II secretion/Type IV pili in Ethanoligenens harbinense YUAN-3

Genome GCF_000178115.2 (Clostridia); 8 of 27 orthologous groups present.

- GspE, Type II secretion system/type IV pilus assembly ATPase GspE/PulE/PilB (COG2804): ETHHA_RS04025 (WP_106919267.1, 558 aa)
- GspF, Type II secretion system/type IV pilus membrane platform protein GspF/PulF/PilC (COG1459): ETHHA_RS04080 (WP_013484741.1, 403 aa)
- GspL, Type II secretion system/type IV pilus alignment protein GspL/PulL/PilM (COG4972): ETHHA_RS04075 (WP_013484740.1, 336 aa)
- GspM, Type II secretion system/type IV pilus alignment protein GspM/PulM/PilN (COG3166): ETHHA_RS04070 (WP_013484739.1, 185 aa)
- GspO, Type II secretion system/type IV prepilin peptidase GspO/PulO/PilD (COG1989): ETHHA_RS04020 (WP_013484729.1, 252 aa)
- GspO, Type II secretion system/type IV prepilin peptidase GspO/PulO/PilD (COG2165): ETHHA_RS04040 (WP_013484733.1, 137 aa), ETHHA_RS04050 (WP_013484735.1, 196 aa), ETHHA_RS14395 (WP_013484732.1, 146 aa)
- PulJ, Type II secretion system protein PulJ/XcpW (COG4795): ETHHA_RS04055 (WP_013484736.1, 125 aa)
- PilT, Type IV pilus retraction ATPase PilT/PilU (COG2805): ETHHA_RS04030 (WP_013484731.1, 353 aa)
Not found in this genome: EpsS (COG6003), FimT (COG4970), GspC (COG3031), GspD (COG1450), GspN (COG6001), GspS (COG6002), ComE (COG4796), PilO (COG3167), FimV (COG3170), PilA (COG4969), PilE (COG4968), PilF (COG3063), PilJ (COG6004), PilV (COG4967), PilW (COG4966), PilX (COG4726), PilY1 (COG3419), PilX2 (COG6006), PilY2 (COG6005)
